UMP biosynthesis via salvage pathway in Weissella halotolerans DSM 20190

Class: Pyrimidine metabolism. Proteins placed by automatic annotation (unreviewed entries).

Sub-pathway: UMP from uracil
Step 1 of 1: uracil phosphoribosyltransferase (EC 2.4.2.9). Genes: upp (IV68_GL000624, A0A0R2FV98)
  UMP + diphosphate = 5-phospho-alpha-D-ribose 1-diphosphate + uracil [RHEA:13017]

Sub-pathway: UMP from uridine
Step 1 of 1: uridine/cytidine kinase (EC 2.7.1.48). Genes: udk (IV68_GL000412, A0A0R2G610)
  uridine + ATP = UMP + ADP + H(+) [RHEA:16825]
  cytidine + ATP = CMP + ADP + H(+) [RHEA:24674]
